Carbohydrate-active enzymes of one genome, by CAZy family (locus or protein name [GenBank protein]).
Glycoside Hydrolases (GH) in 58 proteins; GlycosylTransferases (GT) in 24 proteins; Polysaccharide Lyases (PL) in 1 proteins; Carbohydrate Esterases (CE) in 4 proteins; Auxiliary Activitys (AA) in 1 proteins; Carbohydrate-Binding Modules (CBM) in 8 proteins

GH1
  AL017_02390 [AOM24363.1]
  AL017_05050 [AOM24842.1]
  AL017_11380 [AOM26015.1]
  AL017_09715 [AOM25709.1]
  AL017_15070 [AOM26748.1]
  AL017_02625 [AOM24401.1]
  AL017_14330 [AOM26522.1]
  AL017_01150 [AOM24131.1]
  AL017_01395 [AOM24178.1]
  AL017_02670 [AOM24409.1]
GH2
  AL017_07495 [AOM25291.1]
  AL017_07970 [AOM25381.1]
GH3
  AL017_07500 [AOM25292.1]
GH4
  AL017_04900 [AOM24812.1]
  AL017_09720 [AOM25710.1]
GH13
  AL017_13925 [AOM26458.1]
  AL017_01765 [AOM24249.1]
  AL017_01375 [AOM24175.1]
  AL017_06780 [AOM25158.1]
GH23
  AL017_13655 [AOM26407.1]
  AL017_05155 (fragment) [AOM24861.1]
  AL017_08995 [AOM25575.1]
GH28
  AL017_12355 [AOM26193.1]
  AL017_12325 [AOM26188.1]
GH31
  AL017_13460 [AOM26369.1]
  AL017_13465 [AOM26370.1]
GH32
  AL017_08900 [AOM25557.1]
  AL017_08945 [AOM25566.1]
  AL017_14500 [AOM26645.1]
GH36
  AL017_07975 [AOM25382.1]
GH38
  AL017_12445 [AOM26208.1]
GH43
  AL017_11660 [AOM26065.1]
GH43+CBM91
  AL017_12335 [AOM26190.1]
GH51
  AL017_11690 [AOM26071.1]
  AL017_11665 [AOM26066.1]
GH53+CBM61
  AL017_14345 [AOM26525.1]
GH65
  AL017_01575 [AOM24213.1]
  AL017_13890 [AOM26451.1]
GH73
  AL017_05715 [AOM24960.1]
  AL017_13245 [AOM26329.1]
  AL017_13685 [AOM26413.1]
  AL017_01725 [AOM24241.1]
  AL017_15620 [AOM26851.1]
  AL017_07575 [AOM25304.1]
GH73+CBM50
  AL017_06330 [AOM25075.1]
GH73+CBM50+CBM50+CBM50+CBM50+CBM50+CBM50
  AL017_12600 [AOM26237.1]
GH85
  AL017_00740 (fragment) [AOM24052.1]
GH88
  AL017_10510 [AOM25859.1]
  AL017_10500 [AOM26603.1]
GH92
  AL017_12460 [AOM26211.1]
GH105
  AL017_12360 [AOM26194.1]
  AL017_00795 [AOM24063.1]
GH125
  AL017_12450 [AOM26209.1]
GH154
  AL017_10505 [AOM25858.1]
GH170
  AL017_02775 [AOM24429.1]
  AL017_06240 [AOM25057.1]
GH172
  AL017_03035 [AOM24479.1]
GT1
  AL017_04920 [AOM24816.1]
GT2
  AL017_04290 [AOM24714.1]
  AL017_04210 [AOM24699.1]
  AL017_02265 [AOM24339.1]
  AL017_04220 [AOM24701.1]
  AL017_00970 [AOM24097.1]
  AL017_01480 [AOM24195.1]
GT2+GT2
  AL017_04270 [AOM24710.1]
GT4
  AL017_09570 [AOM25683.1]
  AL017_04295 [AOM24715.1]
  AL017_04545 [AOM24763.1]
  AL017_04550 [AOM24764.1]
  AL017_09550 [AOM25679.1]
GT8
  AL017_07195 [AOM25237.1]
  AL017_07200 [AOM25238.1]
GT14
  AL017_04300 [AOM24716.1]
GT26
  AL017_09575 [AOM25684.1]
GT28
  AL017_03755 [AOM24614.1]
GT51
  AL017_06375 [AOM25083.1]
  AL017_09770 [AOM26602.1]
  AL017_12430 [AOM26205.1]
GT119
  AL017_05915 [AOM24998.1]
  AL017_02290 [AOM24344.1]
GTnc
  AL017_04215 [AOM24700.1]
PL9
  AL017_02190 [AOM26551.1]
CE4
  AL017_10170 [AOM25793.1]
CE8
  AL017_12345 (fragment) [AOM26192.1]
CE9
  AL017_05650 [AOM24949.1]
CE12
  AL017_12410 [AOM26202.1]
AA10
  AL017_04490 [AOM24752.1]
CBM34+GH13
  AL017_06925 [AOM25187.1]
CBM50
  AL017_02010 [AOM24292.1]
  AL017_05590 [AOM24941.1]
  AL017_06055 [AOM25022.1]

Name of this entry: Enterococcus faecium ISMMS_VRE_4.